# Exopolysaccharide biosynthesis - Paramagnetospirillum magneticum
KEGG pathway mag00543
Organism: Paramagnetospirillum magneticum (Prokaryotes > Bacteria > Alphaproteobacteria > Paramagnetospirillum)
Derived from the reference map by orthology, which does not show that the pathway is active here.
Class: Metabolism > Glycan biosynthesis and metabolism

Genes:
amb0145: Glycosyltransferase [K03208]
amb1068: UDP-N-acetylmuramyl pentapeptide phosphotransferase/UDP-N-acetylglucosamine-1-phosphate transferase [K02851; EC 2.7.8.33, 2.7.8.35]
amb0094: Probable poly(beta-D-mannuronate) O-acetylase [K19294]
amb0155: Predicted membrane protein [K19294]
amb1065: Predicted membrane protein [K19294]
amb1852: Serine acetyltransferase [K00640; EC 2.3.1.30]
amb3031: Serine acetyltransferase [K00640; EC 2.3.1.30]
